Pathway: Notch signaling pathway - Tyto alba (Barn owl)
KEGG pathway tala04330
Organism: Tyto alba (Barn owl) (Eukaryotes > Animals > Birds > Strigiformes)
Genes are placed on KEGG's reference pathway by orthology. The organism may not use every step.
Class: Environmental Information Processing > Signal transduction

Interactions and regulation (reference wiring, genes placed by orthology)
  RFNG/LFNG/MFNG activates and inhibits NOTCH1/NOTCH2.
  NOTCH1/NOTCH2 activates DTX4 group (DTX4, DTX3L, DTX1, DTX2, 104367123 [DTX], 116959240 [DTX], 122152416 [DTX]).
  NOTCH1/NOTCH2 is linked to RBPJ/RBPJL via Notch intracellular domain.
  RBPJ/RBPJL induces expression of HES1 group (HES1, HES4, HES5, 104361283 [HES5], 104361284 [HES5]), HEYL/HEY1/HEY2 and NRARP.
  RBPJ/RBPJL binds SNW1.
  DLL4/DLL1 activates NOTCH1/NOTCH2.
  JAG1/JAG2 activates and inhibits NOTCH1/NOTCH2.
  ADAM17 activates NOTCH1/NOTCH2.
  NUMB inhibits NOTCH1/NOTCH2.
  ITCH inhibits NOTCH1/NOTCH2 by ubiquitination.
  The complex of APH1A/104361959 [APH1] + PSEN1/PSEN2 + NCSTN activates NOTCH1/NOTCH2.
  The complex of CREBBP group (CREBBP, EP300, KAT2B, KAT2A) + MAML1/MAML2/MAML3 activates RBPJ/RBPJL.
  DVL3/DVL1 inhibits NOTCH1/NOTCH2.
  SPEN inhibits RBPJ/RBPJL.
  The complex of HDAC2/HDAC1 + CTBP1 group (CTBP1, CTBP2, 104355596 [CTBP], 116964739 [CTBP], 122152781 [CTBP], 122152783 [CTBP], 122152791 [CTBP]) inhibits RBPJ/RBPJL.
  HES1/HES4 inhibits RBPJ/RBPJL.
  The complex of HDAC2/HDAC1 + TLE4 group (TLE4, TLE2, 104361302 [GRO], 104367689 [GRO]) inhibits RBPJ/RBPJL.
  The complex of HDAC2/HDAC1 + CIRSR + NCOR2 inhibits RBPJ/RBPJL.
  NRARP inhibits RBPJ/RBPJL.
  ATXN1L/ATXN1 inhibits RBPJ/RBPJL.

Genes
  DLL4 (104358221): delta-like protein 4 isoform X1 [K06051]
  DLL1 (104363099): delta-like protein 1 [K06051]
  JAG1 (104360572): protein jagged-1 isoform X2 [K06052]
  JAG2 (104362419): protein jagged-2 isoform X1 [K21635]
  RFNG (104355857): beta-1,3-N-acetylglucosaminyltransferase radical fringe [K05948; EC 2.4.1.222]
  LFNG (104361276): beta-1,3-N-acetylglucosaminyltransferase lunatic fringe [K05948; EC 2.4.1.222]
  MFNG (104363928): beta-1,3-N-acetylglucosaminyltransferase manic fringe isoform X1 [K05948; EC 2.4.1.222]
  NOTCH1 (104365245): neurogenic locus notch homolog protein 1 isoform X1 [K02599]
  NOTCH2 (104362591): neurogenic locus notch homolog protein 2 [K20994]
  RBPJ (104363730): recombining binding protein suppressor of hairless isoform X3 [K06053]
  RBPJL (104363914): recombining binding protein suppressor of hairless-like protein [K06053]
  HES1 (116960134): transcription factor HES-1 [K06054]
  HES4 (116965271): transcription factor HES-4 isoform X2 [K06054]
  104361283: transcription factor HES-5 [K06055]
  104361284: transcription factor HES-5 [K06055]
  HES5 (122153669): transcription factor HES-5 [K06055]
  HEYL (104363540): hairy/enhancer-of-split related with YRPW motif-like protein [K09091]
  HEY1 (104368292): hairy/enhancer-of-split related with YRPW motif protein 1 [K09091]
  HEY2 (116962892): hairy/enhancer-of-split related with YRPW motif protein 2 [K09091]
  NRARP (122152765): notch-regulated ankyrin repeat-containing protein [K26480]
  DVL3 (104358531): segment polarity protein dishevelled homolog DVL-3 isoform X8 [K02353]
  DVL1 (104364453): segment polarity protein dishevelled homolog DVL-1 isoform X1 [K02353]
  NUMB (104362941): protein numb homolog isoform X5 [K06057]
  ITCH (104365868): E3 ubiquitin-protein ligase Itchy homolog [K05632; EC 2.3.2.26]
  DTX4 (104362374): LOW QUALITY PROTEIN: E3 ubiquitin-protein ligase DTX4 [K06058; EC 2.3.2.27]
  104367123: probable E3 ubiquitin-protein ligase DTX2 [K06058; EC 2.3.2.27]
  DTX3L (104369131): E3 ubiquitin-protein ligase DTX3L [K06058; EC 2.3.2.27]
  116959240: probable E3 ubiquitin-protein ligase DTX3 isoform X1 [K06058; EC 2.3.2.27]
  DTX1 (116962138): E3 ubiquitin-protein ligase DTX1 isoform X1 [K06058; EC 2.3.2.27]
  122152416: LOW QUALITY PROTEIN: probable E3 ubiquitin-protein ligase DTX3 [K06058; EC 2.3.2.27]
  DTX2 (122153353): probable E3 ubiquitin-protein ligase DTX2 isoform X1 [K06058; EC 2.3.2.27]
  ADAM17 (104357741): disintegrin and metalloproteinase domain-containing protein 17 [K06059; EC 3.4.24.86]
  PSEN1 (104364631): presenilin-1 isoform X1 [K04505; EC 3.4.23.-]
  PSEN2 (104366618): presenilin-2 isoform X1 [K04522; EC 3.4.23.-]
  NCSTN (104366895): nicastrin [K06171]
  104361959: gamma-secretase subunit Aph-1b-like [K06172]
  APH1A (116962698): gamma-secretase subunit APH-1A [K06172]
  MAML1 (104357000): mastermind-like protein 1 isoform X1 [K06061]
  MAML2 (104360496): mastermind-like protein 2 [K06061]
  MAML3 (104360569): mastermind-like protein 3 isoform X1 [K06061]
  CREBBP (104357394): CREB-binding protein isoform X1 [K04498; EC 2.3.1.48]
  EP300 (104359441): histone acetyltransferase p300 [K04498; EC 2.3.1.48]
  KAT2B (104359001): histone acetyltransferase KAT2B isoform X1 [K06062; EC 2.3.1.48]
  KAT2A (116964172): histone acetyltransferase KAT2A [K06062; EC 2.3.1.48]
  SNW1 (104367384): SNW domain-containing protein 1 [K06063]
  104355596: C-terminal-binding protein 2 [K04496; EC 1.1.1.428]
  CTBP1 (104368357): C-terminal-binding protein 1 isoform X1 [K04496; EC 1.1.1.428]
  CTBP2 (116960678): C-terminal-binding protein 2 isoform X1 [K04496; EC 1.1.1.428]
  116964739: LOW QUALITY PROTEIN: C-terminal-binding protein 2-like [K04496; EC 1.1.1.428]
  122152781: LOW QUALITY PROTEIN: C-terminal-binding protein 2-like [K04496; EC 1.1.1.428]
  122152783: C-terminal-binding protein 2-like [K04496; EC 1.1.1.428]
  122152791: LOW QUALITY PROTEIN: C-terminal-binding protein 2-like [K04496; EC 1.1.1.428]
  104361302: transducin-like enhancer protein 1 isoform X1 [K04497]
  TLE4 (104365965): transducin-like enhancer protein 4 isoform X1 [K04497]
  104367689: transducin-like enhancer protein 1 isoform X1 [K04497]
  TLE2 (116961621): transducin-like enhancer protein 2 isoform X1 [K04497]
  NCOR2 (104359472): nuclear receptor corepressor 2 isoform X1 [K06065]
  CIRSR (104360149): corepressor interacting with RBPJ 1 [K06066]
  SPEN (104367092): msx2-interacting protein isoform X2 [K25100]
  HDAC2 (104361909): histone deacetylase 2 [K06067; EC 3.5.1.98]
  HDAC1 (104363429): histone deacetylase 1 [K06067; EC 3.5.1.98]
  ATXN1L (104359860): ataxin-1-like isoform X1 [K23616]
  ATXN1 (116960417): ataxin-1 [K23616]
